Ribosome 30S subunit in Deefgea piscis D17

Genome GCF_013284055.1 (Betaproteobacteria); 20 of 21 orthologous groups present.

- RpsA, Ribosomal protein S1 (COG0539): HQN60_RS13440 (WP_254456631.1, 563 aa)
- RpsB, Ribosomal protein S2 (COG0052): HQN60_RS14610 (WP_173534353.1, 241 aa)
- RpsC, Ribosomal protein S3 (COG0092): HQN60_RS03950 (WP_173532444.1, 234 aa)
- RpsD, Ribosomal protein S4 or related protein (COG0522): HQN60_RS03860 (WP_027469947.1, 207 aa)
- RpsE, Ribosomal protein S5 (COG0098): HQN60_RS03895 (WP_173532434.1, 171 aa)
- RpsF, Ribosomal protein S6 (COG0360): HQN60_RS12190 (WP_173533902.1, 121 aa)
- RpsG, Ribosomal protein S7 (COG0049): HQN60_RS04000 (WP_173532453.1, 156 aa)
- RpsH, Ribosomal protein S8 (COG0096): HQN60_RS03910 (WP_173532437.1, 130 aa)
- RpsI, Ribosomal protein S9 (COG0103): HQN60_RS03295 (WP_173532336.1, 130 aa)
- RpsJ, Ribosomal protein S10 (COG0051): HQN60_RS03985 (WP_173532450.1, 103 aa)
- RpsK, Ribosomal protein S11 (COG0100): HQN60_RS03865 (WP_027469946.1, 130 aa)
- RpsL, Ribosomal protein S12 (COG0048): HQN60_RS04005 (WP_173532454.1, 124 aa)
- RpsM, Ribosomal protein S13 (COG0099): HQN60_RS03870 (WP_173532430.1, 120 aa)
- RpsN, Ribosomal protein S14 (COG0199): HQN60_RS03915 (WP_173532438.1, 101 aa)
- RpsO, Ribosomal protein S15P/S13E (COG0184): HQN60_RS12150 (WP_173533895.1, 89 aa)
- RpsP, Ribosomal protein S16 (COG0228): HQN60_RS03790 (WP_173532418.1, 80 aa)
- RpsQ, Ribosomal protein S17 (COG0186): HQN60_RS03935 (WP_173532442.1, 87 aa)
- RpsR, Ribosomal protein S18 (COG0238): HQN60_RS12180 (WP_173533900.1, 75 aa)
- RpsS, Ribosomal protein S19 (COG0185): HQN60_RS03960 (WP_027469928.1, 91 aa)
- RpsT, Ribosomal protein S20 (COG0268): HQN60_RS03210 (WP_173532321.1, 89 aa)
Not found in this genome: RpsU (COG0828)
